Pathway: RNA polymerase - Chloracidobacterium sp. MS 40/45
KEGG pathway chlo03020
Organism: Chloracidobacterium sp. MS 40/45 (Prokaryotes > Bacteria > Acidobacteriota > Chloracidobacterium)
The steps and any description are KEGG's general ones. This genome's genes are matched to them by orthology.
Class: Genetic Information Processing > Transcription

Genes:
rpoB (J8C02_01170): DNA-directed RNA polymerase subunit beta [K03043; EC 2.7.7.6]
rpoC (J8C02_01175): DNA-directed RNA polymerase subunit beta' [K03046; EC 2.7.7.6]
J8C02_07215: DNA-directed RNA polymerase subunit alpha [K03040; EC 2.7.7.6]
rpoZ (J8C02_02795): DNA-directed RNA polymerase subunit omega [K03060; EC 2.7.7.6]
